Cytoskeleton organisation > actin and tubulin folding > CCT chaperonin folding complex > subunit alpha (CCT1)
Physcomitrium patens, MapMan bin assignment (PLAZA 5.0)

Identifier: 20.3.1.1
Parent bin: Cytoskeleton organisation > actin and tubulin folding > CCT chaperonin folding complex

Genes assigned to this bin (3):
- LOC112285212 (T-complex protein 1 subunit alpha)
- LOC112285429 (T-complex protein 1 subunit alpha)
- LOC112288163 (T-complex protein 1 subunit alpha)
